# Chromatin organisation > DNA methylation > RNA-directed DNA methylation (RdDM) pathway > non-canonical RdDM pathway > protein factor (NERD)

Organism: Musa acuminata
Source: MapMan bin assignment (PLAZA 5.0)

Genes assigned to this bin (4):
Ma02_g20480 Ma04_g05040 Ma04_g05230 Ma11_g20180

Identifier: 12.5.1.15.1
Parent bin: Chromatin organisation > DNA methylation > RNA-directed DNA methylation (RdDM) pathway > non-canonical RdDM pathway
